Galactose metabolism in Cohnella luojiensis

Class: Carbohydrate metabolism. Proteins placed by automatic annotation (unreviewed entries).

Member: galactokinase (EC 2.7.1.6). Genes: galK (E2980_12740, A0A4Y8LWW8)
  alpha-D-galactose + ATP = alpha-D-galactose 1-phosphate + ADP + H(+) [RHEA:13553]
Member: UDP-glucose--hexose-1-phosphate uridylyltransferase (EC 2.7.7.12). Genes: galT (E2980_12730, A0A4Y8LVH3)
  alpha-D-galactose 1-phosphate + UDP-alpha-D-glucose = alpha-D-glucose 1-phosphate + UDP-alpha-D-galactose [RHEA:13989]
Member: UDP-glucose 4-epimerase (EC 5.1.3.2). Genes: galE (E2980_12735, A0A4Y8M084)
  UDP-alpha-D-glucose = UDP-alpha-D-galactose [RHEA:22168]
